Aromatic Compound degradation in Actinomadura atramentaria DSM 43919 SF2197
Subsystem of EMBL GEMs Actinomadura atramentaria DSM 43919 SF2197, a genome-scale metabolic model of Actinomadura atramentaria DSM 43919 SF2197. It holds 7 reactions and 5 genes.
The model file names no subsystems; reactions are grouped by the subsystem or pathway that their identifiers have in BiGG, VMH, KEGG or MetaCyc, so a group may be only a fragment of its pathway.

reaction | equation | compartment | EC | gene rule | PMID
Benzyl alcohol dehydrogenase | NAD+ + Benzyl alcohol <=> H+ + NADH + Benzaldehyde | cytosol | 1.1.1.90 | WP_019631328.1 or WP_019633427.1 | -
Benzaldehyde dehydrogenase | H2O + NAD+ + Benzaldehyde => 2 H+ + NADH + Benzoate | cytosol | 1.2.1.29 | WP_019630301.1 | -
Benzoate CoA ligase | ATP + CoA + 4 H+ + Benzoate => AMP + Diphosphate + Benzoyl-CoA | cytosol | 6.2.1.25 | WP_019630221.1 | -
Succinyl:benzoate CoA transferase | 4 H+ + Succinyl-CoA + Benzoate <=> Succinate + Benzoyl-CoA | cytosol | - | WP_019634158.1 | -
Succinyl:4-hydroxybenzoate CoA transferase | 4-Hydroxybenzoate + Succinyl-CoA <=> Succinate + 4 hydroxybenoyl CoA | cytosol | - | WP_019634158.1 | -
VNDH 2 | H2O + NAD+ + 4-Hydroxybenzaldehyde => 4-Hydroxybenzoate + 2 H+ + NADH | cytosol | 1.2.1.64 | WP_019630301.1 | -
4-hydroxybenzoate--coenzyme A ligase | 4-Hydroxybenzoate + ATP + CoA => AMP + Diphosphate + 4 hydroxybenoyl CoA | cytosol | 6.2.1.27 | WP_019630221.1 | -